L-leucine degradation in Frankliniella occidentalis

Class: Amino-acid degradation. Proteins placed by automatic annotation (unreviewed entries).

Sub-pathway: (S)-3-hydroxy-3-methylglutaryl-CoA from 3-isovaleryl-CoA
Step 1 of 3: isovaleryl-CoA dehydrogenase (EC 1.3.8.4); short-chain acyl-CoA dehydrogenase (EC 1.3.8.1). Genes: LOC113217610 (A0A6J1TKT4)
  3-methylbutanoyl-CoA + oxidized [electron-transfer flavoprotein] + H(+) = 3-methylbut-2-enoyl-CoA + reduced [electron-transfer flavoprotein] [RHEA:12276]
  hexanoyl-CoA + oxidized [electron-transfer flavoprotein] + H(+) = (2E)-hexenoyl-CoA + reduced [electron-transfer flavoprotein] [RHEA:43464]
  pentanoyl-CoA + oxidized [electron-transfer flavoprotein] + H(+) = (2E)-pentenoyl-CoA + reduced [electron-transfer flavoprotein] [RHEA:43456]
  butanoyl-CoA + oxidized [electron-transfer flavoprotein] + H(+) = (2E)-butenoyl-CoA + reduced [electron-transfer flavoprotein] [RHEA:24004]
Step 2 of 3: methylcrotonoyl-CoA carboxylase (EC 6.4.1.4). Genes: LOC113208353 (A0A6J1SRH2)
  3-methylbut-2-enoyl-CoA + hydrogencarbonate + ATP = 3-methyl-(2E)-glutaconyl-CoA + ADP + phosphate + H(+) [RHEA:13589]
